Pathway: Pyruvate metabolism - Acetobacterium wieringae
KEGG pathway awi00620
Organism: Acetobacterium wieringae (Prokaryotes > Bacteria > Clostridia > Acetobacterium)
Projected from a reference pathway through KEGG orthologs, so not all of it need apply to this organism.
Class: Metabolism > Carbohydrate metabolism

[Pyruvate oxidation, pyruvate => acetyl-CoA (module M00307, complete in this genome)]
(1) Pyruvate + Thiamin diphosphate => 2-(alpha-Hydroxyethyl)thiamine diphosphate. Pyruvate + Thiamin diphosphate <=> 2-(alpha-Hydroxyethyl)thiamine diphosphate + CO2 (R00014, EC 1.2.4.1). Catalysed by pyruvate dehydrogenase E1 component subunit beta: CHL1_003363.
(2) 2-(alpha-Hydroxyethyl)thiamine diphosphate + Enzyme N6-(lipoyl)lysine <=> [Dihydrolipoyllysine-residue acetyltransferase] S-acetyldihydrolipoyllysine + Thiamin diphosphate (R03270, EC 1.2.4.1). Catalysed by pyruvate dehydrogenase E1 component subunit beta: CHL1_003363.
(3) [Dihydrolipoyllysine-residue acetyltransferase] S-acetyldihydrolipoyllysine <=> Acetyl-CoA + Enzyme N6-(dihydrolipoyl)lysine. Acetyl-CoA + Enzyme N6-(dihydrolipoyl)lysine <=> CoA + [Dihydrolipoyllysine-residue acetyltransferase] S-acetyldihydrolipoyllysine (R02569, EC 2.3.1.12). Catalysed by pyruvate dehydrogenase E2 component (dihydrolipoyllysine-residue acetyltransferase): CHL1_000530, CHL1_000531, CHL1_000752, CHL1_002596, CHL1_003362, CHL1_000134.
Alternative to steps 1-3: Pyruvate => Acetyl-CoA. Pyruvate + CoA + NAD+ <=> Acetyl-CoA + CO2 + NADH + H+ (R00209, EC 1.2.1.104). Catalysed by pyruvate dehydrogenase E1 component subunit beta: CHL1_003363; dihydrolipoyl dehydrogenase: lpdA (CHL1_000753), lpdA (CHL1_001694), lpdA (CHL1_002595), lpdA (CHL1_003361), lpdA (CHL1_000133); pyruvate dehydrogenase E2 component (dihydrolipoyllysine-residue acetyltransferase): CHL1_000530, CHL1_000531, CHL1_000752, CHL1_002596, CHL1_003362, CHL1_000134. Alternatively: 2 Reduced ferredoxin + Acetyl-CoA + CO2 + 2 H+ <=> 2 Oxidized ferredoxin + Pyruvate + CoA (R01196, EC 1.2.7.1, 1.2.7.11). Catalysed by pyruvate ferredoxin oxidoreductase alpha subunit: porA (CHL1_002290); pyruvate ferredoxin oxidoreductase beta subunit: CHL1_002291; pyruvate ferredoxin oxidoreductase delta subunit: CHL1_002289; pyruvate ferredoxin oxidoreductase gamma subunit: CHL1_002288; 2-oxoglutarate/2-oxoacid ferredoxin oxidoreductase subunit alpha: CHL1_003101; 2-oxoglutarate/2-oxoacid ferredoxin oxidoreductase subunit beta: CHL1_003102; pyruvate-ferredoxin/flavodoxin oxidoreductase: nifJ (CHL1_001098). Alternatively: Pyruvate + CoA + Oxidized flavodoxin <=> Acetyl-CoA + CO2 + Reduced flavodoxin (R10866, EC 1.2.8.1). Catalysed by pyruvate-ferredoxin/flavodoxin oxidoreductase: nifJ.
(4) Enzyme N6-(dihydrolipoyl)lysine <=> Enzyme N6-(lipoyl)lysine. Enzyme N6-(dihydrolipoyl)lysine + NAD+ <=> Enzyme N6-(lipoyl)lysine + NADH + H+ (R07618, EC 1.8.1.4). Catalysed by dihydrolipoyl dehydrogenase: lpdA.

[Phosphate acetyltransferase-acetate kinase pathway, acetyl-CoA => acetate (module M00579, complete in this genome)]
(1) Acetyl-CoA <=> Acetyl phosphate. Acetyl-CoA + Orthophosphate <=> CoA + Acetyl phosphate (R00230, EC 2.3.1.8). Catalysed by putative phosphotransacetylase: CHL1_000945, CHL1_002528.
(2) Acetyl phosphate <=> Acetate. ATP + Acetate <=> ADP + Acetyl phosphate (R00315, EC 2.7.2.1). Catalysed by acetate kinase: CHL1_002092.

[Further reactions]
Pyruvate <=> Phosphoenolpyruvate. ATP + Pyruvate + Orthophosphate <=> AMP + Phosphoenolpyruvate + Diphosphate (R00206, EC 2.7.9.1). Catalysed by pyruvate, orthophosphate dikinase: ppdK (CHL1_002495).
Phosphoenolpyruvate => Pyruvate. ATP + Pyruvate <=> ADP + Phosphoenolpyruvate (R00200, EC 2.7.1.40). Catalysed by pyruvate kinase: pyk (CHL1_002572).
Acetyl-CoA => (R)-2-Hydroxybutane-1,2,4-tricarboxylate. Acetyl-CoA + H2O + 2-Oxoglutarate <=> (R)-2-Hydroxybutane-1,2,4-tricarboxylate + CoA (R00271, EC 2.3.3.14). Catalysed by homocitrate synthase NifV: CHL1_002971, CHL1_002972.
(S)-Malate <=> Pyruvate. (S)-Malate + NAD+ <=> Pyruvate + CO2 + NADH + H+ (R00214, EC 1.1.1.38). Catalysed by malate dehydrogenase (oxaloacetate-decarboxylating): CHL1_000574, CHL1_003357.
Pyruvate => Oxaloacetate. ATP + Pyruvate + HCO3- <=> ADP + Orthophosphate + Oxaloacetate (R00344, EC 6.4.1.1). Catalysed by pyruvate carboxylase: CHL1_000923.
Acetyl-CoA => Malonyl-CoA. ATP + Acetyl-CoA + HCO3- <=> ADP + Orthophosphate + Malonyl-CoA (R00742, EC 6.4.1.2). Catalysed by acetyl-CoA carboxylase, biotin carboxylase subunit: accC (CHL1_001812); acetyl-CoA carboxylase carboxyl transferase subunit alpha: CHL1_001814; acetyl-CoA carboxylase carboxyl transferase subunit beta: accD (CHL1_001813); acetyl-CoA carboxylase biotin carboxyl carrier protein: accB (CHL1_001810).
Acetyl-CoA => alpha-Isopropylmalate. alpha-Isopropylmalate + CoA <=> Acetyl-CoA + 3-Methyl-2-oxobutanoic acid + H2O (R01213, EC 2.3.3.13). Catalysed by 2-isopropylmalate synthase: CHL1_000370, cimA (CHL1_002473), CHL1_002474.
(R)-Lactate => Pyruvate. (R)-Lactate + 2 NAD+ + 2 Reduced ferredoxin <=> Pyruvate + 2 NADH + 2 Oxidized ferredoxin (R13049, EC 1.1.1.436). Catalysed by lactate dehydrogenase (NAD+,ferredoxin) subunit LctD: CHL1_002907; lactate dehydrogenase (NAD+,ferredoxin) subunit LctC: CHL1_002908; lactate dehydrogenase (NAD+,ferredoxin) subunit LctB: CHL1_002909.
Phosphoenolpyruvate => Pyruvate. Nucleoside triphosphate + Pyruvate <=> NDP + Phosphoenolpyruvate (R02320, EC 2.7.1.40). Catalysed by pyruvate kinase: pyk.
(S)-Malate <=> Fumarate. (S)-Malate <=> Fumarate + H2O (R01082, EC 4.2.1.2). Catalysed by fumarate hydratase subunit alpha: CHL1_002508; fumarate hydratase subunit beta: CHL1_002507.
(S)-Lactate <=> (R)-Lactate (R01450, EC 5.1.2.1). Catalysed by lactate racemase: larA (CHL1_002905), larA (CHL1_003356).
(S)-Lactate => Pyruvate. (S)-Lactate + 2 NAD+ + 2 Reduced ferredoxin <=> Pyruvate + 2 NADH + 2 Oxidized ferredoxin (R13050, EC 1.1.1.436). Catalysed by lactate dehydrogenase (NAD+,ferredoxin) subunit LctD: CHL1_002907; lactate dehydrogenase (NAD+,ferredoxin) subunit LctC: CHL1_002908; lactate dehydrogenase (NAD+,ferredoxin) subunit LctB: CHL1_002909.
Ethanol <=> Acetaldehyde. Ethanol + NAD+ <=> Acetaldehyde + NADH + H+ (R00754, EC 1.1.1.1). Catalysed by alcohol dehydrogenase: CHL1_000991, CHL1_003032.
(R)-S-Lactoylglutathione => (R)-Lactate. (R)-S-Lactoylglutathione + H2O <=> Glutathione + (R)-Lactate (R01736, EC 3.1.2.6). Catalysed by hydroxyacylglutathione hydrolase: CHL1_002154.
(R)-S-Lactoylglutathione <=> Methylglyoxal. (R)-S-Lactoylglutathione <=> Glutathione + Methylglyoxal (R02530, EC 4.4.1.5). Catalysed by lactoylglutathione lyase: CHL1_001718, CHL1_001795.

[Compounds on the reference map, across all species]
Pyruvate; Acetyl-CoA; Acetate; Oxaloacetate; Succinate; Formate; Thiamin diphosphate; Phosphoenolpyruvate; Malonyl-CoA; Acetaldehyde; Fumarate; (S)-Malate; (S)-Lactate; Acetyl phosphate; (R)-Lactate; Acetoacetyl-CoA; (S)-Lactaldehyde; Ethanol; Methylglyoxal; (R)-Lactaldehyde; (R)-2-Hydroxybutane-1,2,4-tricarboxylate; (R)-2-Ethylmalate; alpha-Isopropylmalate; Acetylenedicarboxylate; (R)-S-Lactoylglutathione; 2-Hydroxyethylenedicarboxylate; 2-(alpha-Hydroxyethyl)thiamine diphosphate; Acetyl adenylate; 2-Propylmalate; Enzyme N6-(lipoyl)lysine; Enzyme N6-(dihydrolipoyl)lysine; [Dihydrolipoyllysine-residue acetyltransferase] S-acetyldihydrolipoyllysine

[Modules complete in this genome]
Phosphate acetyltransferase-acetate kinase pathway, acetyl-CoA => acetate (M00579)
Pyruvate oxidation, pyruvate => acetyl-CoA (M00307)

[Related pathways]
Glycolysis / Gluconeogenesis; Citrate cycle (TCA cycle); Fatty acid biosynthesis; Alanine, aspartate and glutamate metabolism; Glycine, serine and threonine metabolism; Valine, leucine and isoleucine biosynthesis; Lysine biosynthesis; Glyoxylate and dicarboxylate metabolism; Propanoate metabolism; Butanoate metabolism; Nicotinate and nicotinamide metabolism
